# Protein translocation > endoplasmic reticulum > co-translational insertion system > Sec61 subcomplex

Organism: Arabidopsis thaliana
Source: MapMan bin assignment (Mercator4 X4, Ensembl Plants 39)

Protein translocation > endoplasmic reticulum > co-translational insertion system > Sec61 subcomplex > alpha subunit (3):
- AT2G34250 (SecY protein transport family protein)
- AT1G29310 (SecY protein transport family protein)
- AT1G78720 (SecY protein transport family protein)

Protein translocation > endoplasmic reticulum > co-translational insertion system > Sec61 subcomplex > beta subunit (3):
AT3G60540, AT5G60460, SEC61 BETA

Protein translocation > endoplasmic reticulum > co-translational insertion system > Sec61 subcomplex > gamma subunit (3):
AT3G48570, AT4G24920, AT5G50460

Identifier: 23.3.1.3
Parent bin: Protein translocation > endoplasmic reticulum > co-translational insertion system
Child terms with annotated genes: Protein translocation > endoplasmic reticulum > co-translational insertion system > Sec61 subcomplex > alpha subunit (3); Protein translocation > endoplasmic reticulum > co-translational insertion system > Sec61 subcomplex > beta subunit (3); Protein translocation > endoplasmic reticulum > co-translational insertion system > Sec61 subcomplex > gamma subunit (3)
